Organism: Alkaliphilus metalliredigens QYMF, genome GCF_000016985.1 (Clostridia); 10 of 16 orthologous groups of one pathway present.

- RsmA, 16S rRNA A1518 and A1519 N6-dimethyltransferase RsmA/KsgA/DIM1 (COG0030; EC 2.1.1.182): AMET_RS00755 (WP_011971286.1, 287 aa)
- RsmB, 16S rRNA C967 or C1407 C5-methylase, RsmB/RsmF family (COG0144; EC 2.1.1.176): AMET_RS13740 (WP_041720831.1, 446 aa)
- RsmD, 16S rRNA G966 N2-methylase RsmD (COG0742; EC 2.1.1.171): AMET_RS13670 (WP_012063891.1, 187 aa)
- RsmE, 16S rRNA U1498 N3-methylase RsmE (COG1385; EC 2.1.1.193): AMET_RS14980 (WP_012064151.1, 254 aa)
- RsmG, 16S rRNA G527 N7-methylase RsmG (COG0357; EC 2.1.1.170): AMET_RS23955 (WP_012065746.1, 239 aa)
- RmsH, 16S rRNA C1402 N4-methylase RsmH (COG0275; EC 2.1.1.199): AMET_RS14235 (WP_012064005.1, 311 aa), AMET_RS18565 (WP_012064855.1, 349 aa)
- RsmI, 16S rRNA C1402 (ribose-2'-O) methylase RsmI (COG0313; EC 2.1.1.198): AMET_RS00535 (WP_011971243.1, 279 aa)
- RimM, 16S rRNA maturation factor RimM (COG0806): AMET_RS13550 (WP_012063867.1, 168 aa)
- RsuA, 16S rRNA U516 or 23S rRNA U2605 pseudouridylate synthase RsuA (COG1187; EC 5.4.99.19): AMET_RS13020 (WP_012063766.1, 234 aa), AMET_RS18040 (WP_012064752.1, 243 aa), AMET_RS23480 (WP_012065651.1, 235 aa)
- YbeY, 16S rRNA maturation RNase YbeY (COG0319): AMET_RS14910 (WP_012064138.1, 155 aa)
Not found in this genome: RsmC (COG2813), IMP4 (COG2136), Nop10 (COG2260), Tsr3 (COG2042), GAR1 (COG3277), RlmE (COG0293)

Pathway or system: 16S rRNA modification.
